# Peptidoglycan biosynthesis - Pseudoalteromonas aliena
KEGG pathway paln00550
Organism: Pseudoalteromonas aliena (Prokaryotes > Bacteria > other Gammaproteobacteria > Pseudoalteromonas)
The steps and any description are KEGG's general ones. This genome's genes are matched to them by orthology.
Only part of this genome's gene assignments is listed here.
Class: Metabolism > Glycan biosynthesis and metabolism

[Reactions]
  UDP-N-acetyl-alpha-D-glucosamine => UDP-N-acetyl-3-(1-carboxyvinyl)-D-glucosamine. Phosphoenolpyruvate + UDP-N-acetyl-alpha-D-glucosamine <=> UDP-N-acetyl-3-(1-carboxyvinyl)-D-glucosamine + Orthophosphate (R00660, EC 2.5.1.7). Catalysed by UDP-N-acetylglucosamine 1-carboxyvinyltransferase: B0W48_05570.
  UDP-N-acetyl-3-(1-carboxyvinyl)-D-glucosamine => UDP-N-acetylmuramate. UDP-N-acetylmuramate + NAD+ <=> UDP-N-acetyl-3-(1-carboxyvinyl)-D-glucosamine + NADH + H+ (R03191, EC 1.3.1.98). Catalysed by UDP-N-acetylmuramate dehydrogenase: B0W48_07550.
  UDP-N-acetylmuramate => UDP-N-acetylmuramoyl-L-alanine. ATP + UDP-N-acetylmuramate + L-Alanine <=> ADP + Orthophosphate + UDP-N-acetylmuramoyl-L-alanine (R03193, EC 6.3.2.8). Catalysed by UDP-N-acetylmuramate--alanine ligase: B0W48_05365.
  UDP-N-acetylmuramoyl-L-alanine => UDP-N-acetylmuramoyl-L-alanyl-D-glutamate. ATP + UDP-N-acetylmuramoyl-L-alanine + D-Glutamate <=> ADP + Orthophosphate + UDP-N-acetylmuramoyl-L-alanyl-D-glutamate (R02783, EC 6.3.2.9). Catalysed by UDP-N-acetylmuramoylalanine--D-glutamate ligase: B0W48_05380.
  UDP-N-acetylmuramoyl-L-alanyl-gamma-D-glutamyl-L-lysine + D-Alanyl-D-alanine => UDPMurNAc(oyl-L-Ala-D-gamma-Glu-L-Lys-D-Ala-D-Ala). ATP + UDP-N-acetylmuramoyl-L-alanyl-gamma-D-glutamyl-L-lysine + D-Alanyl-D-alanine <=> ADP + Orthophosphate + UDPMurNAc(oyl-L-Ala-D-gamma-Glu-L-Lys-D-Ala-D-Ala) (R04573, EC 6.3.2.10). Catalysed by UDP-N-acetylmuramoyl-tripeptide--D-alanyl-D-alanine ligase: murF (B0W48_05390).
  UDPMurNAc(oyl-L-Ala-D-gamma-Glu-L-Lys-D-Ala-D-Ala) + di-trans,poly-cis-Undecaprenyl phosphate => MurAc(oyl-L-Ala-D-gamma-Glu-L-Lys-D-Ala-D-Ala)-diphospho-undecaprenol. UDPMurNAc(oyl-L-Ala-D-gamma-Glu-L-Lys-D-Ala-D-Ala) + di-trans,poly-cis-Undecaprenyl phosphate <=> UMP + MurAc(oyl-L-Ala-D-gamma-Glu-L-Lys-D-Ala-D-Ala)-diphospho-undecaprenol (R05629, EC 2.7.8.13). Catalysed by phospho-N-acetylmuramoyl-pentapeptide-transferase: B0W48_05385.
  MurAc(oyl-L-Ala-D-gamma-Glu-L-Lys-D-Ala-D-Ala)-diphospho-undecaprenol => Undecaprenyl-diphospho-N-acetylmuramoyl-(N-acetylglucosamine)-L-alanyl-gamma-D-glutamyl-L-lysyl-D-alanyl-D-alanine. MurAc(oyl-L-Ala-D-gamma-Glu-L-Lys-D-Ala-D-Ala)-diphospho-undecaprenol + UDP-N-acetyl-alpha-D-glucosamine <=> Undecaprenyl-diphospho-N-acetylmuramoyl-(N-acetylglucosamine)-L-alanyl-gamma-D-glutamyl-L-lysyl-D-alanyl-D-alanine + UDP (R05662, EC 2.4.1.227). Catalysed by UDP-N-acetylglucosamine--N-acetylmuramyl-(pentapeptide) pyrophosphoryl-undecaprenol N-acetylglucosamine transferase: B0W48_05370.
  UDP-N-acetylmuramoyl-L-alanyl-D-glutamate => UDP-N-acetylmuramoyl-L-alanyl-gamma-D-glutamyl-meso-2,6-diaminopimelate. ATP + UDP-N-acetylmuramoyl-L-alanyl-D-glutamate + meso-2,6-Diaminoheptanedioate <=> ADP + Orthophosphate + UDP-N-acetylmuramoyl-L-alanyl-gamma-D-glutamyl-meso-2,6-diaminopimelate (R02788, EC 6.3.2.13). Catalysed by UDP-N-acetylmuramoyl-L-alanyl-D-glutamate--2,6-diaminopimelate ligase: B0W48_05395.
  UDP-N-acetylmuramoyl-L-alanyl-gamma-D-glutamyl-meso-2,6-diaminopimelate + D-Alanyl-D-alanine => UDP-N-acetylmuramoyl-L-alanyl-D-glutamyl-6-carboxy-L-lysyl-D-alanyl-D-alanine. ATP + UDP-N-acetylmuramoyl-L-alanyl-gamma-D-glutamyl-meso-2,6-diaminopimelate + D-Alanyl-D-alanine <=> ADP + Orthophosphate + UDP-N-acetylmuramoyl-L-alanyl-D-glutamyl-6-carboxy-L-lysyl-D-alanyl-D-alanine (R04617, EC 6.3.2.10). Catalysed by UDP-N-acetylmuramoyl-tripeptide--D-alanyl-D-alanine ligase: murF.
  UDP-N-acetylmuramoyl-L-alanyl-D-glutamyl-6-carboxy-L-lysyl-D-alanyl-D-alanine + di-trans,poly-cis-Undecaprenyl phosphate => Undecaprenyl-diphospho-N-acetylmuramoyl-L-alanyl-D-glutamyl-meso-2,6-diaminopimeloyl-D-alanyl-D-alanine. UDP-N-acetylmuramoyl-L-alanyl-D-glutamyl-6-carboxy-L-lysyl-D-alanyl-D-alanine + di-trans,poly-cis-Undecaprenyl phosphate <=> UMP + Undecaprenyl-diphospho-N-acetylmuramoyl-L-alanyl-D-glutamyl-meso-2,6-diaminopimeloyl-D-alanyl-D-alanine (R05630, EC 2.7.8.13). Catalysed by phospho-N-acetylmuramoyl-pentapeptide-transferase: B0W48_05385.
  Undecaprenyl-diphospho-N-acetylmuramoyl-L-alanyl-D-glutamyl-meso-2,6-diaminopimeloyl-D-alanyl-D-alanine => Undecaprenyl-diphospho-N-acetylmuramoyl-(N-acetylglucosamine)-L-alanyl-D-glutamyl-meso-2,6-diaminopimeloyl-D-alanyl-D-alanine. Undecaprenyl-diphospho-N-acetylmuramoyl-L-alanyl-D-glutamyl-meso-2,6-diaminopimeloyl-D-alanyl-D-alanine + UDP-N-acetyl-alpha-D-glucosamine <=> Undecaprenyl-diphospho-N-acetylmuramoyl-(N-acetylglucosamine)-L-alanyl-D-glutamyl-meso-2,6-diaminopimeloyl-D-alanyl-D-alanine + UDP (R05032, EC 2.4.1.227). Catalysed by UDP-N-acetylglucosamine--N-acetylmuramyl-(pentapeptide) pyrophosphoryl-undecaprenol N-acetylglucosamine transferase: B0W48_05370.
  UDP-N-acetyl-3-(1-carboxyvinyl)-D-glucosamine => UDP-N-acetylmuramate. UDP-N-acetylmuramate + NADP+ <=> UDP-N-acetyl-3-(1-carboxyvinyl)-D-glucosamine + NADPH + H+ (R03192, EC 1.3.1.98). Catalysed by UDP-N-acetylmuramate dehydrogenase: B0W48_07550.
  D-Alanine <=> D-Alanyl-D-alanine. ATP + 2 D-Alanine <=> ADP + Orthophosphate + D-Alanyl-D-alanine (R01150, EC 6.3.2.4). Catalysed by D-alanine-D-alanine ligase: B0W48_05360.
  trans,trans-Farnesyl diphosphate => di-trans,poly-cis-Undecaprenyl diphosphate. trans,trans-Farnesyl diphosphate + 8 Isopentenyl diphosphate <=> di-trans,poly-cis-Undecaprenyl diphosphate + 8 Diphosphate (R06447, EC 2.5.1.31). Catalysed by undecaprenyl diphosphate synthase: B0W48_13525.
  di-trans,poly-cis-Undecaprenyl diphosphate => di-trans,poly-cis-Undecaprenyl phosphate. di-trans,poly-cis-Undecaprenyl diphosphate + H2O <=> di-trans,poly-cis-Undecaprenyl phosphate + Orthophosphate (R05627, EC 3.6.1.27). Catalysed by undecaprenyl-diphosphatase: B0W48_11750; undecaprenyl-diphosphatase: B0W48_06530.

[Other genes on the map]
  B0W48_05400: peptidoglycan glycosyltransferase FtsI [K03587; EC 3.4.16.4]
  B0W48_05375: cell division protein FtsW [K03588; EC 2.4.99.28]
  B0W48_03970: penicillin-binding protein 1B [K05365; EC 2.4.99.28, 3.4.16.4]
  B0W48_06465: penicillin-sensitive transpeptidase [K05366; EC 2.4.99.28, 3.4.16.4]
  B0W48_18385: penicillin-binding protein 1C [K05367; EC 2.4.99.28]
  B0W48_19390: penicillin-binding protein 2 [K05515; EC 3.4.16.4]
  B0W48_19405: D-alanyl-D-alanine carboxypeptidase [K07258; EC 3.4.16.4]
  B0W48_11165: penicillin binding protein PBP4B [K21469; EC 3.4.16.4]
